EMBL GEMs Kamptonema formosum PCC 6407: Riboflavin metabolism
Organism: Kamptonema formosum PCC 6407
3 reactions and 5 genes.
The model file names no subsystems; reactions are grouped by the subsystem or pathway that their identifiers have in BiGG, VMH, KEGG or MetaCyc, so a group may be only a fragment of its pathway.

- FMN + H2O => Phosphate + Riboflavin in the cytosol. ACP1 FMN (EC 3.1.3.2), encoded by WP_007353496.1.
- GTP + 3 H2O => Formate + 2 H+ + Diphosphate + 2 5 Diamino 6 hydroxy 4 5 phosphoribosylamino pyrimidine in the cytosol. GTP cyclohydrolase II, encoded by WP_007353233.1 or WP_007354841.1 or WP_007357659.1.
- H+ + H2O + 2 5 Diamino 6 hydroxy 4 5 phosphoribosylamino pyrimidine => 5-Amino-6-(5'-phosphoribosylamino)uracil + Ammonium in the cytosol. Diaminohydroxyphosphoribosylaminopyrimidine deaminase, encoded by WP_007354378.1.